# Methane metabolism - Anaeromyxobacter oryzae
KEGG pathway aory00680
Organism: Anaeromyxobacter oryzae (Prokaryotes > Bacteria > Myxococcota > Anaeromyxobacter)
The steps and any description are KEGG's general ones. This genome's genes are matched to them by orthology.
Class: Metabolism > Energy metabolism

Serine biosynthesis, glycerate-3P => serine (module M00020, complete in this genome):
1. 3-Phospho-D-glycerate => 3-Phosphonooxypyruvate. 3-Phospho-D-glycerate + NAD+ <=> 3-Phosphonooxypyruvate + NADH + H+ (R01513, EC 1.1.1.95). Catalysed by D-3-phosphoglycerate dehydrogenase / 2-oxoglutarate reductase: AMOR_02260, serA (AMOR_51660).
2. 3-Phosphonooxypyruvate => O-Phospho-L-serine. O-Phospho-L-serine + 2-Oxoglutarate <=> 3-Phosphonooxypyruvate + L-Glutamate (R04173, EC 2.6.1.52). Catalysed by phosphoserine aminotransferase: serC (AMOR_50440).
3. O-Phospho-L-serine => L-Serine. O-Phospho-L-serine + H2O <=> L-Serine + Orthophosphate (R00582, EC 3.1.3.3). Catalysed by phosphoserine / homoserine phosphotransferase: thrH (AMOR_39140).

Formaldehyde assimilation, serine pathway (module M00346, partly present):
1. Glycine => L-Serine. 5,10-Methylenetetrahydrofolate + Glycine + H2O <=> Tetrahydrofolate + L-Serine (R00945, EC 2.1.2.1). Catalysed by glycine hydroxymethyltransferase: glyA (AMOR_48730).
2. L-Serine => Hydroxypyruvate. L-Serine + Glyoxylate <=> Hydroxypyruvate + Glycine (R00588, EC 2.6.1.45). Catalysed by alanine-glyoxylate transaminase / serine-glyoxylate transaminase / serine-pyruvate transaminase: AMOR_43750.
3. Hydroxypyruvate => D-Glycerate. Reaction R01388. No gene is listed for this step.
4. D-Glycerate => 2-Phospho-D-glycerate. D-Glycerate + ATP <=> 2-Phospho-D-glycerate + ADP (R08572, EC 2.7.1.165). Catalysed by glycerate 2-kinase: AMOR_30510.
5. 2-Phospho-D-glycerate <=> Phosphoenolpyruvate. 2-Phospho-D-glycerate <=> Phosphoenolpyruvate + H2O (R00658, EC 4.2.1.11). Catalysed by enolase 1/2/3: eno (AMOR_54970).
6. Phosphoenolpyruvate => Oxaloacetate. Orthophosphate + Oxaloacetate <=> H2O + Phosphoenolpyruvate + CO2 (R00345, EC 4.1.1.31). Catalysed by phosphoenolpyruvate carboxylase: ppc (AMOR_44150).
7. Oxaloacetate => (S)-Malate. (S)-Malate + NAD+ <=> Oxaloacetate + NADH + H+ (R00342, EC 1.1.1.37). Catalysed by malate dehydrogenase: mdh_1 (AMOR_03630), mdh_2 (AMOR_54800).
8. (S)-Malate => L-Malyl-CoA. Reaction R01256. No gene is listed for this step.
9. L-Malyl-CoA => Glyoxylate. Reaction R00473. No gene is listed for this step.
10. Glyoxylate => Glycine. Reaction R00588 (AMOR_43750), as in step 2 of module M00346.

Further reactions:
  Coenzyme M 7-mercaptoheptanoylthreonine-phosphate heterodisulfide => Coenzyme B + Coenzyme M. Coenzyme B + Coenzyme M + 2 Reduced ferredoxin + 2 H+ <=> Coenzyme M 7-mercaptoheptanoylthreonine-phosphate heterodisulfide + 2 Oxidized ferredoxin + 2 Hydrogen (R11943, EC 1.8.98.5). Catalysed by F420-non-reducing hydrogenase large subunit: AMOR_22710.
  Acetate <=> Acetyl phosphate. ATP + Acetate <=> ADP + Acetyl phosphate (R00315, EC 2.7.2.1). Catalysed by acetate kinase: ackA_1 (AMOR_02500), ackA_2 (AMOR_19660).
  Acetyl phosphate <=> Acetyl-CoA. Acetyl-CoA + Orthophosphate <=> CoA + Acetyl phosphate (R00230, EC 2.3.1.8). Catalysed by phosphate acetyltransferase: pta (AMOR_02490).
  Acetate <=> Acetyl-CoA. ATP + Acetate + CoA <=> AMP + Diphosphate + Acetyl-CoA (R00235, EC 6.2.1.1). Catalysed by acetyl-CoA synthetase: AMOR_12510, AMOR_12570, AMOR_38540, AMOR_50450.
  (2R)-3-Sulfolactate => 3-Sulfopyruvate. (2R)-3-Sulfolactate + NAD+ <=> 3-Sulfopyruvate + NADH + H+ (R07136, EC 1.1.1.37). Catalysed by malate dehydrogenase: mdh_1, mdh_2.
  Glycerone phosphate <=> D-Fructose 1,6-bisphosphate. D-Fructose 1,6-bisphosphate <=> Glycerone phosphate + D-Glyceraldehyde 3-phosphate (R01068, EC 4.1.2.13). Catalysed by fructose 1,6-bisphosphate aldolase/phosphatase: AMOR_12520; fructose-bisphosphate aldolase, class I: AMOR_07650.
  D-Fructose 1,6-bisphosphate => D-Fructose 6-phosphate. D-Fructose 1,6-bisphosphate + H2O <=> D-Fructose 6-phosphate + Orthophosphate (R00762, EC 3.1.3.11). Catalysed by fructose 1,6-bisphosphate aldolase/phosphatase: AMOR_12520.
  D-arabino-Hex-3-ulose 6-phosphate <=> D-Fructose 6-phosphate (R05339, EC 5.3.1.27). Catalysed by 6-phospho-3-hexuloisomerase: AMOR_02900.
  D-Fructose 6-phosphate => D-Fructose 1,6-bisphosphate. ATP + D-Fructose 6-phosphate <=> ADP + D-Fructose 1,6-bisphosphate (R00756, EC 2.7.1.11). Catalysed by ATP-dependent phosphofructokinase / diphosphate-dependent phosphofructokinase: AMOR_00760.
  L-Serine => 5,10-Methylenetetrahydromethanopterin. L-Serine + 5,6,7,8-Tetrahydromethanopterin <=> 5,10-Methylenetetrahydromethanopterin + Glycine + H2O (R09099, EC 2.1.2.1). Catalysed by glycine hydroxymethyltransferase: glyA.
  2-Phospho-D-glycerate <=> 3-Phospho-D-glycerate (R01518, EC 5.4.2.12). Catalysed by 2,3-bisphosphoglycerate-independent phosphoglycerate mutase: gpmI (AMOR_27910).
  Formate => CO2. Formate + NAD+ <=> H+ + CO2 + NADH (R00519, EC 1.17.1.9). Catalysed by formate dehydrogenase major subunit: AMOR_00920, fdoG (AMOR_16620), AMOR_34930; formate dehydrogenase iron-sulfur subunit: fdnH (AMOR_16630), AMOR_34920; formate dehydrogenase subunit gamma: fdoI (AMOR_16640).
  Acetyl-CoA => Pyruvate. 2 Reduced ferredoxin + Acetyl-CoA + CO2 + 2 H+ <=> 2 Oxidized ferredoxin + Pyruvate + CoA (R01196, EC 1.2.7.1). Catalysed by pyruvate ferredoxin oxidoreductase alpha subunit: AMOR_19390; pyruvate ferredoxin oxidoreductase beta subunit: AMOR_19380, AMOR_34180; 2-oxoisovalerate/pyruvate ferredoxin oxidoreductase gamma subunit: AMOR_34150.
  Pyruvate => Phosphoenolpyruvate. ATP + Pyruvate + H2O <=> AMP + Phosphoenolpyruvate + Orthophosphate (R00199, EC 2.7.9.2). Catalysed by pyruvate, water dikinase: ppsA (AMOR_12710).
  Formaldehyde => Formate. Formaldehyde + NAD+ + H2O <=> Formate + NADH + H+ (R00604, EC 1.2.1.46). Catalysed by glutathione-independent formaldehyde dehydrogenase: AMOR_34630.
  Formaldehyde => Formate + Methanol. 2 Formaldehyde + H2O <=> Formate + Methanol (R00614, EC 1.2.98.1). Catalysed by formaldehyde dismutase / methanol dehydrogenase: AMOR_45610.

Modules complete in this genome:
  Serine biosynthesis, glycerate-3P => serine (M00020)
